Pathway: Inositol phosphate metabolism - Prodigiosinella confusarubida ATCC 39006
KEGG pathway serq00562
Organism: Prodigiosinella confusarubida ATCC 39006 (Prokaryotes > Bacteria > Enterobacteria > Prodigiosinella)
Derived from the reference map by orthology, which does not show that the pathway is active here.
Class: Metabolism > Carbohydrate metabolism

Reactions
* 1D-myo-Inositol 3-phosphate => myo-Inositol. 1D-myo-Inositol 3-phosphate + H2O <=> myo-Inositol + Orthophosphate (R01187, EC 3.1.3.25). Catalysed by myo-inositol-1(or 4)-monophosphatase: CWC46_09040, CWC46_09400, CWC46_13430.
* Inositol 1-phosphate => myo-Inositol. Inositol 1-phosphate + H2O <=> myo-Inositol + Orthophosphate (R01185, EC 3.1.3.25). Catalysed by myo-inositol-1(or 4)-monophosphatase: CWC46_09040, CWC46_09400, CWC46_13430.
* myo-Inositol <=> 2,4,6/3,5-Pentahydroxycyclohexanone. myo-Inositol + NAD+ <=> 2,4,6/3,5-Pentahydroxycyclohexanone + NADH + H+ (R01183, EC 1.1.1.18). Catalysed by myo-inositol 2-dehydrogenase / D-chiro-inositol 1-dehydrogenase: iolG (CWC46_21300).
* 2,4,6/3,5-Pentahydroxycyclohexanone <=> 3D-3,5/4-Trihydroxycyclohexane-1,2-dione. 2,4,6/3,5-Pentahydroxycyclohexanone <=> 3D-3,5/4-Trihydroxycyclohexane-1,2-dione + H2O (R02782, EC 4.2.1.44). Catalysed by inosose dehydratase: iolE (CWC46_21270).
* 3D-3,5/4-Trihydroxycyclohexane-1,2-dione => 5-Deoxy-D-glucuronate. 3D-3,5/4-Trihydroxycyclohexane-1,2-dione + H2O <=> 5-Deoxy-D-glucuronate (R08603, EC 3.7.1.22). Catalysed by 3D-(3,5/4)-trihydroxycyclohexane-1,2-dione acylhydrolase (decyclizing): iolD (CWC46_21305).
* 5-Deoxy-D-glucuronate <=> 2-Deoxy-5-keto-D-gluconic acid (R08503, EC 5.3.1.30). Catalysed by 5-deoxy-glucuronate isomerase: iolB (CWC46_21265).
* 2-Deoxy-5-keto-D-gluconic acid => 2-Deoxy-5-keto-D-gluconic acid 6-phosphate. 2-Deoxy-5-keto-D-gluconic acid + ATP <=> 2-Deoxy-5-keto-D-gluconic acid 6-phosphate + ADP (R05661, EC 2.7.1.92). Catalysed by 5-dehydro-2-deoxygluconokinase: iolC (CWC46_21275).
* 3-Oxopropanoate => Acetyl-CoA. 3-Oxopropanoate + CoA + NAD+ <=> Acetyl-CoA + CO2 + NADH + H+ (R00705, EC 1.2.1.18, 1.2.1.27). Catalysed by malonate-semialdehyde dehydrogenase (acetylating) / methylmalonate-semialdehyde dehydrogenase: mmsA (CWC46_21310).
* 3-Oxopropanoate => Acetyl-CoA. 3-Oxopropanoate + CoA + NADP+ <=> Acetyl-CoA + CO2 + NADPH + H+ (R00706, EC 1.2.1.18). Catalysed by malonate-semialdehyde dehydrogenase (acetylating) / methylmalonate-semialdehyde dehydrogenase: mmsA.
* Glycerone phosphate => D-Glyceraldehyde 3-phosphate. D-Glyceraldehyde 3-phosphate <=> Glycerone phosphate (R01015, EC 5.3.1.1). Catalysed by triosephosphate isomerase (TIM): CWC46_03500.
* myo-Inositol 4-phosphate => myo-Inositol. myo-Inositol 4-phosphate + H2O <=> myo-Inositol + Orthophosphate (R01186, EC 3.1.3.25). Catalysed by myo-inositol-1(or 4)-monophosphatase: CWC46_09040, CWC46_09400, CWC46_13430.
* Phytic acid => Inositol 1,2,3,5,6-pentakisphosphate. Phytic acid + H2O <=> Inositol 1,2,3,5,6-pentakisphosphate + Orthophosphate (R03372, EC 3.1.3.26). Catalysed by 4-phytase / acid phosphatase: CWC46_02070.
* 1D-chiro-Inositol <=> 1-Keto-D-chiro-inositol. 1D-chiro-Inositol + NAD+ <=> 1-Keto-D-chiro-inositol + NADH + H+ (R09951, EC 1.1.1.369). Catalysed by myo-inositol 2-dehydrogenase / D-chiro-inositol 1-dehydrogenase: iolG.

Compounds on the reference map, across all species
Acetyl-CoA; D-Glucose 6-phosphate; Glycerone phosphate; D-Glyceraldehyde 3-phosphate; myo-Inositol; D-Glucuronate; 3-Oxopropanoate; D-Tagaturonate; 1,2-Diacyl-sn-glycerol; 2,4,6/3,5-Pentahydroxycyclohexanone; Inositol 1-phosphate; 1-Phosphatidyl-D-myo-inositol; Phytic acid; 1D-myo-Inositol 1,4-bisphosphate; 1D-myo-Inositol 1,3,4-trisphosphate; D-myo-Inositol 1,4,5-trisphosphate; 1D-myo-Inositol 1,3,4,5-tetrakisphosphate; 1-Phosphatidyl-1D-myo-inositol 4-phosphate; 1D-myo-Inositol 1,3,4,5,6-pentakisphosphate; myo-Inositol 4-phosphate; D-Bornesitol; L-Bornesitol; 1D-myo-Inositol 3-phosphate; D-myo-Inositol 1,3-bisphosphate; D-myo-Inositol 3,4-bisphosphate; 3D-3,5/4-Trihydroxycyclohexane-1,2-dione; 1D-myo-Inositol 1,3,4,6-tetrakisphosphate; 1D-myo-Inositol 3,4,5,6-tetrakisphosphate; 1-Phosphatidyl-1D-myo-inositol 3-phosphate; D-myo-Inositol 1,2,4,5,6-pentakisphosphate; Inositol 1,2,3,5,6-pentakisphosphate; 1-Phosphatidyl-D-myo-inositol 4,5-bisphosphate; Phosphatidylinositol-3,4,5-trisphosphate; scyllo-Inositol; 2-Deoxy-5-keto-D-gluconic acid; 2-Deoxy-5-keto-D-gluconic acid 6-phosphate; 1-Phosphatidyl-1D-myo-inositol 3,4-bisphosphate; 1D-myo-Inositol 1,4,5,6-tetrakisphosphate; 1-Phosphatidyl-1D-myo-inositol 3,5-bisphosphate; 1-Phosphatidyl-1D-myo-inositol 5-phosphate; 5-Deoxy-D-glucuronate; CDP-1L-myo-inositol; Bis(1L-myo-inositol)-3,1'-phosphate 1-phosphate; 1D-chiro-Inositol; 1-Keto-D-chiro-inositol; 3-Dehydro-scyllo-inosose; 5-Dehydro-L-gluconate

Related pathways
* Glycolysis / Gluconeogenesis; Citrate cycle (TCA cycle); Pentose and glucuronate interconversions; Glycerophospholipid metabolism
